# Sulfur relay system - Shigella boydii CDC 3083-94 (serotype 18)
KEGG pathway sbc04122
Organism: Shigella boydii CDC 3083-94 (serotype 18) (Prokaryotes > Bacteria > Enterobacteria > Shigella)
The steps and any description are KEGG's general ones. This genome's genes are matched to them by orthology.
Class: Genetic Information Processing > Folding, sorting and degradation

Interactions and regulation (reference wiring, genes placed by orthology):
iscS activates sseA.
iscS activates tusA.
tusA activates tusD.
tusD activates tusC and tusE.
tusE activates trmU by binding.
moaD binds moeB.
moaD activates moaE.
SbBS512_E2006 [ynjE] is linked to iscS (relation type not given).
iscS activates moeB.
dsrH activates tusC.
iscS activates thiI.

Genes:
iscS (SbBS512_E2905): cysteine desulfurase IscS [K04487; EC 2.8.1.7]
sseA (SbBS512_E2896): 3-mercaptopyruvate sulfurtransferase [K01011; EC 2.8.1.1, 2.8.1.2]
tusA (SbBS512_E3852): sulfurtransferase TusA [K04085; EC 2.8.1.-]
dsrH (SbBS512_E3717): sulfur relay protein TusD/DsrH [K07237]
tusC (SbBS512_E3718): sulfur relay protein TusC/DsrF [K07236]
tusD (SbBS512_E3719): sulfurtransferase TusD [K07235; EC 2.8.1.-]
tusE (SbBS512_E2347): sulfurtransferase tusE [K11179; EC 2.8.1.-]
trmU (SbBS512_E1311): tRNA (5-methylaminomethyl-2-thiouridylate)-methyltransferase [K00566; EC 2.8.1.13]
moaE (SbBS512_E2567): molybdopterin converting factor, subunit 2 [K03635; EC 2.8.1.12]
moaA (SbBS512_E2571): molybdenum cofactor biosynthesis protein A [K03639; EC 4.1.99.22]
moaD (SbBS512_E2568): molybdopterin converting factor, subunit 1 [K03636]
SbBS512_E2006: rhodanese-like domain protein [K21028; EC 2.8.1.11]
moeB (SbBS512_E2522): molybdopterin synthase sulfurylase MoeB [K21029; EC 2.7.7.80]
moaC (SbBS512_E2569): molybdenum cofactor biosynthesis protein C [K03637; EC 4.6.1.17]
mog (SbBS512_E0009): molybdopterin biosynthesis protein Mog [K03831; EC 2.7.7.75]
moaB (SbBS512_E2570): molybdenum cofactor biosynthesis protein B [K03638; EC 2.7.7.75]
thiI (SbBS512_E0345): thiamine biosynthesis/tRNA modification protein ThiI [K03151; EC 2.8.1.4]
thiS (SbBS512_E4482): thiamine biosynthesis protein ThiS [K03154]
